Pathway: Fatty acid biosynthesis - Christiangramia forsetii
KEGG pathway gfo00061
Organism: Christiangramia forsetii (Prokaryotes > Bacteria > Bacteroidota > Christiangramia)
Projected from a reference pathway through KEGG orthologs, so not all of it need apply to this organism.
Class: Metabolism > Lipid metabolism

## Fatty acid biosynthesis, elongation (module M00083, complete in this genome)
1) Acetyl-[acyl-carrier protein] + Malonyl-[acyl-carrier protein] => Acetoacetyl-[acp]. Acetyl-[acyl-carrier protein] + Malonyl-[acyl-carrier protein] <=> Acetoacetyl-[acp] + CO2 + Acyl-carrier protein (R04355, EC 2.3.1.179, 2.3.1.41). Catalysed by 3-oxoacyl-[acyl-carrier-protein] synthase I: GFO_1660; 3-oxoacyl-[acyl-carrier-protein] synthase II: fabF (GFO_3383).
2) Acetoacetyl-[acp] <=> (3R)-3-Hydroxybutanoyl-[acyl-carrier protein]. (3R)-3-Hydroxybutanoyl-[acyl-carrier protein] + NADP+ <=> Acetoacetyl-[acp] + NADPH + H+ (R04533, EC 1.1.1.100). Catalysed by 3-oxoacyl-[acyl-carrier protein] reductase: fabG (GFO_1667), fabG (GFO_1767), GFO_2886.
3) (3R)-3-Hydroxybutanoyl-[acyl-carrier protein] <=> But-2-enoyl-[acyl-carrier protein]. (3R)-3-Hydroxybutanoyl-[acyl-carrier protein] <=> But-2-enoyl-[acyl-carrier protein] + H2O (R04428, EC 4.2.1.59). Catalysed by 3-hydroxyacyl-[acyl-carrier-protein] dehydratase: fabZ (GFO_1608), GFO_1656; UDP-3-O-[3-hydroxymyristoyl] N-acetylglucosamine deacetylase / 3-hydroxyacyl-[acyl-carrier-protein] dehydratase: lpxC_fabZ (GFO_1775).
4) But-2-enoyl-[acyl-carrier protein] <=> Butyryl-[acp]. Butyryl-[acp] + NAD+ <=> But-2-enoyl-[acyl-carrier protein] + NADH + H+ (R04429, EC 1.3.1.9). Catalysed by enoyl-[acyl-carrier protein] reductase I: fabI (GFO_0653); enoyl-[acyl-carrier protein] reductase II: GFO_2224. Alternatively: Butyryl-[acp] + NADP+ <=> But-2-enoyl-[acyl-carrier protein] + NADPH + H+ (R04430, EC 1.3.1.10, 1.3.1.104). Catalysed by enoyl-[acyl-carrier protein] reductase I: fabI; enoyl-[acyl-carrier protein] reductase III: fabI (GFO_1609).
5) Butyryl-[acp] + Malonyl-[acyl-carrier protein] => 3-Oxohexanoyl-[acp]. Butyryl-[acp] + Malonyl-[acyl-carrier protein] <=> 3-Oxohexanoyl-[acp] + CO2 + Acyl-carrier protein (R04952, EC 2.3.1.179, 2.3.1.41). Catalysed by 3-oxoacyl-[acyl-carrier-protein] synthase I: GFO_1660; 3-oxoacyl-[acyl-carrier-protein] synthase II: fabF.
6) 3-Oxohexanoyl-[acp] <=> (3R)-3-Hydroxyhexanoyl-[acyl-carrier protein]. (3R)-3-Hydroxyhexanoyl-[acyl-carrier protein] + NADP+ <=> 3-Oxohexanoyl-[acp] + NADPH + H+ (R04953, EC 1.1.1.100). Catalysed by 3-oxoacyl-[acyl-carrier protein] reductase: fabG, GFO_2886.
7) (3R)-3-Hydroxyhexanoyl-[acyl-carrier protein] <=> trans-Hex-2-enoyl-[acp]. (3R)-3-Hydroxyhexanoyl-[acyl-carrier protein] <=> trans-Hex-2-enoyl-[acp] + H2O (R04954, EC 4.2.1.59). Catalysed by 3-hydroxyacyl-[acyl-carrier-protein] dehydratase: fabZ, GFO_1656; UDP-3-O-[3-hydroxymyristoyl] N-acetylglucosamine deacetylase / 3-hydroxyacyl-[acyl-carrier-protein] dehydratase: lpxC_fabZ.
8) trans-Hex-2-enoyl-[acp] <=> Hexanoyl-[acp]. Hexanoyl-[acp] + NAD+ <=> trans-Hex-2-enoyl-[acp] + NADH + H+ (R04955, EC 1.3.1.9). Catalysed by enoyl-[acyl-carrier protein] reductase I: fabI; enoyl-[acyl-carrier protein] reductase II: GFO_2224. Alternatively: Hexanoyl-[acp] + NADP+ <=> trans-Hex-2-enoyl-[acp] + NADPH + H+ (R04956, EC 1.3.1.10, 1.3.1.104). Catalysed by enoyl-[acyl-carrier protein] reductase I: fabI; enoyl-[acyl-carrier protein] reductase III: fabI.
9) Hexanoyl-[acp] + Malonyl-[acyl-carrier protein] => 3-Oxooctanoyl-[acp]. Hexanoyl-[acp] + Malonyl-[acyl-carrier protein] <=> 3-Oxooctanoyl-[acp] + CO2 + Acyl-carrier protein (R04957, EC 2.3.1.179, 2.3.1.41). Catalysed by 3-oxoacyl-[acyl-carrier-protein] synthase I: GFO_1660; 3-oxoacyl-[acyl-carrier-protein] synthase II: fabF.
10) 3-Oxooctanoyl-[acp] <=> (3R)-3-Hydroxyoctanoyl-[acyl-carrier protein]. (3R)-3-Hydroxyoctanoyl-[acyl-carrier protein] + NADP+ <=> 3-Oxooctanoyl-[acp] + NADPH + H+ (R04536, EC 1.1.1.100). Catalysed by 3-oxoacyl-[acyl-carrier protein] reductase: fabG, GFO_2886.
11) (3R)-3-Hydroxyoctanoyl-[acyl-carrier protein] <=> trans-Oct-2-enoyl-[acp]. (3R)-3-Hydroxyoctanoyl-[acyl-carrier protein] <=> trans-Oct-2-enoyl-[acp] + H2O (R04537, EC 4.2.1.59). Catalysed by 3-hydroxyacyl-[acyl-carrier-protein] dehydratase: fabZ, GFO_1656; UDP-3-O-[3-hydroxymyristoyl] N-acetylglucosamine deacetylase / 3-hydroxyacyl-[acyl-carrier-protein] dehydratase: lpxC_fabZ.
12) trans-Oct-2-enoyl-[acp] <=> Octanoyl-[acp]. Octanoyl-[acp] + NAD+ <=> trans-Oct-2-enoyl-[acp] + NADH + H+ (R04958, EC 1.3.1.9). Catalysed by enoyl-[acyl-carrier protein] reductase I: fabI; enoyl-[acyl-carrier protein] reductase II: GFO_2224. Alternatively: Octanoyl-[acp] + NADP+ <=> trans-Oct-2-enoyl-[acp] + NADPH + H+ (R04959, EC 1.3.1.10, 1.3.1.104). Catalysed by enoyl-[acyl-carrier protein] reductase I: fabI; enoyl-[acyl-carrier protein] reductase III: fabI.
13) Octanoyl-[acp] + Malonyl-[acyl-carrier protein] => 3-Oxodecanoyl-[acp]. Octanoyl-[acp] + Malonyl-[acyl-carrier protein] <=> 3-Oxodecanoyl-[acp] + CO2 + Acyl-carrier protein (R04960, EC 2.3.1.179, 2.3.1.41). Catalysed by 3-oxoacyl-[acyl-carrier-protein] synthase I: GFO_1660; 3-oxoacyl-[acyl-carrier-protein] synthase II: fabF.
14) 3-Oxodecanoyl-[acp] <=> (3R)-3-Hydroxydecanoyl-[acyl-carrier protein]. (3R)-3-Hydroxydecanoyl-[acyl-carrier protein] + NADP+ <=> 3-Oxodecanoyl-[acp] + NADPH (R04534, EC 1.1.1.100). Catalysed by 3-oxoacyl-[acyl-carrier protein] reductase: fabG, GFO_2886.
15) (3R)-3-Hydroxydecanoyl-[acyl-carrier protein] <=> trans-Dec-2-enoyl-[acp]. (3R)-3-Hydroxydecanoyl-[acyl-carrier protein] <=> trans-Dec-2-enoyl-[acp] + H2O (R04535, EC 4.2.1.59). Catalysed by 3-hydroxyacyl-[acyl-carrier-protein] dehydratase: fabZ, GFO_1656; UDP-3-O-[3-hydroxymyristoyl] N-acetylglucosamine deacetylase / 3-hydroxyacyl-[acyl-carrier-protein] dehydratase: lpxC_fabZ.
16) trans-Dec-2-enoyl-[acp] <=> Decanoyl-[acp]. Decanoyl-[acp] + NAD+ <=> trans-Dec-2-enoyl-[acp] + NADH + H+ (R04961, EC 1.3.1.9). Catalysed by enoyl-[acyl-carrier protein] reductase I: fabI; enoyl-[acyl-carrier protein] reductase II: GFO_2224. Alternatively: Decanoyl-[acp] + NADP+ <=> trans-Dec-2-enoyl-[acp] + NADPH + H+ (R04962, EC 1.3.1.10, 1.3.1.104). Catalysed by enoyl-[acyl-carrier protein] reductase I: fabI; enoyl-[acyl-carrier protein] reductase III: fabI.
17) Decanoyl-[acp] + Malonyl-[acyl-carrier protein] => 3-Oxododecanoyl-[acp]. Decanoyl-[acp] + Malonyl-[acyl-carrier protein] <=> 3-Oxododecanoyl-[acp] + CO2 + Acyl-carrier protein (R04963, EC 2.3.1.179, 2.3.1.41). Catalysed by 3-oxoacyl-[acyl-carrier-protein] synthase I: GFO_1660; 3-oxoacyl-[acyl-carrier-protein] synthase II: fabF.
18) 3-Oxododecanoyl-[acp] <=> (3R)-3-Hydroxydodecanoyl-[acyl-carrier protein]. (3R)-3-Hydroxydodecanoyl-[acyl-carrier protein] + NADP+ <=> 3-Oxododecanoyl-[acp] + NADPH + H+ (R04964, EC 1.1.1.100). Catalysed by 3-oxoacyl-[acyl-carrier protein] reductase: fabG, GFO_2886.
19) (3R)-3-Hydroxydodecanoyl-[acyl-carrier protein] <=> trans-Dodec-2-enoyl-[acp]. (3R)-3-Hydroxydodecanoyl-[acyl-carrier protein] <=> trans-Dodec-2-enoyl-[acp] + H2O (R04965, EC 4.2.1.59). Catalysed by 3-hydroxyacyl-[acyl-carrier-protein] dehydratase: fabZ, GFO_1656; UDP-3-O-[3-hydroxymyristoyl] N-acetylglucosamine deacetylase / 3-hydroxyacyl-[acyl-carrier-protein] dehydratase: lpxC_fabZ.
20) trans-Dodec-2-enoyl-[acp] <=> Dodecanoyl-[acyl-carrier protein]. Dodecanoyl-[acyl-carrier protein] + NAD+ <=> trans-Dodec-2-enoyl-[acp] + NADH + H+ (R04724, EC 1.3.1.9). Catalysed by enoyl-[acyl-carrier protein] reductase I: fabI; enoyl-[acyl-carrier protein] reductase II: GFO_2224. Alternatively: Dodecanoyl-[acyl-carrier protein] + NADP+ <=> trans-Dodec-2-enoyl-[acp] + NADPH + H+ (R04725, EC 1.3.1.10, 1.3.1.104). Catalysed by enoyl-[acyl-carrier protein] reductase I: fabI; enoyl-[acyl-carrier protein] reductase III: fabI.
21) Dodecanoyl-[acyl-carrier protein] + Malonyl-[acyl-carrier protein] => 3-Oxotetradecanoyl-[acp]. Dodecanoyl-[acyl-carrier protein] + Malonyl-[acyl-carrier protein] <=> 3-Oxotetradecanoyl-[acp] + CO2 + Acyl-carrier protein (R04726, EC 2.3.1.179, 2.3.1.41). Catalysed by 3-oxoacyl-[acyl-carrier-protein] synthase I: GFO_1660; 3-oxoacyl-[acyl-carrier-protein] synthase II: fabF.
22) 3-Oxotetradecanoyl-[acp] <=> (3R)-3-Hydroxytetradecanoyl-[acyl-carrier protein]. (3R)-3-Hydroxytetradecanoyl-[acyl-carrier protein] + NADP+ <=> 3-Oxotetradecanoyl-[acp] + NADPH + H+ (R04566, EC 1.1.1.100). Catalysed by 3-oxoacyl-[acyl-carrier protein] reductase: fabG, GFO_2886.
23) (3R)-3-Hydroxytetradecanoyl-[acyl-carrier protein] <=> trans-Tetradec-2-enoyl-[acp]. (3R)-3-Hydroxytetradecanoyl-[acyl-carrier protein] <=> trans-Tetradec-2-enoyl-[acp] + H2O (R04568, EC 4.2.1.59). Catalysed by 3-hydroxyacyl-[acyl-carrier-protein] dehydratase: fabZ, GFO_1656; UDP-3-O-[3-hydroxymyristoyl] N-acetylglucosamine deacetylase / 3-hydroxyacyl-[acyl-carrier-protein] dehydratase: lpxC_fabZ.
24) trans-Tetradec-2-enoyl-[acp] <=> Tetradecanoyl-[acp]. Tetradecanoyl-[acp] + NAD+ <=> trans-Tetradec-2-enoyl-[acp] + NADH + H+ (R04966, EC 1.3.1.9). Catalysed by enoyl-[acyl-carrier protein] reductase I: fabI; enoyl-[acyl-carrier protein] reductase II: GFO_2224. Alternatively: Tetradecanoyl-[acp] + NADP+ <=> trans-Tetradec-2-enoyl-[acp] + NADPH + H+ (R04967, EC 1.3.1.10, 1.3.1.104). Catalysed by enoyl-[acyl-carrier protein] reductase I: fabI; enoyl-[acyl-carrier protein] reductase III: fabI.
25) Tetradecanoyl-[acp] + Malonyl-[acyl-carrier protein] => 3-Oxohexadecanoyl-[acp]. Tetradecanoyl-[acp] + Malonyl-[acyl-carrier protein] <=> 3-Oxohexadecanoyl-[acp] + CO2 + Acyl-carrier protein (R04968, EC 2.3.1.179, 2.3.1.41). Catalysed by 3-oxoacyl-[acyl-carrier-protein] synthase I: GFO_1660; 3-oxoacyl-[acyl-carrier-protein] synthase II: fabF.
26) 3-Oxohexadecanoyl-[acp] <=> (3R)-3-Hydroxypalmitoyl-[acyl-carrier protein]. (3R)-3-Hydroxypalmitoyl-[acyl-carrier protein] + NADP+ <=> 3-Oxohexadecanoyl-[acp] + NADPH + H+ (R04543, EC 1.1.1.100). Catalysed by 3-oxoacyl-[acyl-carrier protein] reductase: fabG, GFO_2886.
27) (3R)-3-Hydroxypalmitoyl-[acyl-carrier protein] <=> trans-Hexadec-2-enoyl-[acp]. (3R)-3-Hydroxypalmitoyl-[acyl-carrier protein] <=> trans-Hexadec-2-enoyl-[acp] + H2O (R04544, EC 4.2.1.59). Catalysed by 3-hydroxyacyl-[acyl-carrier-protein] dehydratase: fabZ, GFO_1656; UDP-3-O-[3-hydroxymyristoyl] N-acetylglucosamine deacetylase / 3-hydroxyacyl-[acyl-carrier-protein] dehydratase: lpxC_fabZ.
28) trans-Hexadec-2-enoyl-[acp] <=> Hexadecanoyl-[acp]. Hexadecanoyl-[acp] + NAD+ <=> trans-Hexadec-2-enoyl-[acp] + NADH + H+ (R04969, EC 1.3.1.9). Catalysed by enoyl-[acyl-carrier protein] reductase I: fabI; enoyl-[acyl-carrier protein] reductase II: GFO_2224. Alternatively: Hexadecanoyl-[acp] + NADP+ <=> trans-Hexadec-2-enoyl-[acp] + NADPH + H+ (R04970, EC 1.3.1.10, 1.3.1.104). Catalysed by enoyl-[acyl-carrier protein] reductase I: fabI; enoyl-[acyl-carrier protein] reductase III: fabI.

## Fatty acid biosynthesis, initiation (module M00082, complete in this genome)
1) Acetyl-CoA <=> Malonyl-CoA. ATP + Acetyl-CoA + HCO3- <=> ADP + Orthophosphate + Malonyl-CoA (R00742, EC 6.4.1.2). Catalysed by acetyl-CoA carboxylase, biotin carboxylase subunit: accC (GFO_3345); acetyl-CoA carboxylase carboxyl transferase subunit alpha: accA (GFO_0598); acetyl-CoA carboxylase carboxyl transferase subunit beta: accD (GFO_0383); acetyl-CoA carboxylase biotin carboxyl carrier protein: accB (GFO_3344).
2) Malonyl-CoA => Malonyl-[acyl-carrier protein]. Malonyl-CoA + Acyl-carrier protein <=> CoA + Malonyl-[acyl-carrier protein] (R01626, EC 2.3.1.39). Catalysed by [acyl-carrier-protein] S-malonyltransferase: fabD (GFO_0276).
3) From the substrate of step 1: Acetyl-CoA => Acetyl-[acyl-carrier protein]. Reaction R01624. No gene is listed for this step.
4) Acetyl-[acyl-carrier protein] + Malonyl-[acyl-carrier protein] => Acetoacetyl-[acp]. Reaction R04355 (GFO_1660, fabF), as in step 1 of module M00083.
- Alternative to steps 3-4: Acetyl-CoA + Malonyl-[acyl-carrier protein] => Acetoacetyl-[acp]. Acetyl-CoA + Malonyl-[acyl-carrier protein] <=> Acetoacetyl-[acp] + CoA + CO2 (R10707, EC 2.3.1.180). Catalysed by 3-oxoacyl-[acyl-carrier-protein] synthase III: fabH (GFO_2339), fabH (GFO_2876), fabH (GFO_3343).

## Further reactions
- Hexadecanoic acid => Palmitoyl-CoA. ATP + Hexadecanoic acid + CoA <=> AMP + Palmitoyl-CoA + Diphosphate (R01280, EC 6.2.1.3). Catalysed by long-chain-fatty-acid---CoA ligase: fadD (GFO_1049).
- Acyl-[acyl-carrier protein] + Malonyl-[acyl-carrier protein] => 3-Oxoacyl-[acyl-carrier protein]. Acyl-[acyl-carrier protein] + Malonyl-[acyl-carrier protein] <=> 3-Oxoacyl-[acyl-carrier protein] + CO2 + Acyl-carrier protein (R02768, EC 2.3.1.179, 2.3.1.41). Catalysed by 3-oxoacyl-[acyl-carrier-protein] synthase I: GFO_1660; 3-oxoacyl-[acyl-carrier-protein] synthase II: fabF.
- 3-Oxoacyl-[acyl-carrier protein] <=> (3R)-3-Hydroxyacyl-[acyl-carrier protein]. (3R)-3-Hydroxyacyl-[acyl-carrier protein] + NADP+ <=> 3-Oxoacyl-[acyl-carrier protein] + NADPH + H+ (R02767, EC 1.1.1.100). Catalysed by 3-oxoacyl-[acyl-carrier protein] reductase: fabG, GFO_2886.
- (3R)-3-Hydroxyacyl-[acyl-carrier protein] <=> trans-2,3-Dehydroacyl-[acyl-carrier protein]. (3R)-3-Hydroxyacyl-[acyl-carrier protein] <=> trans-2,3-Dehydroacyl-[acyl-carrier protein] + H2O (R10208, EC 4.2.1.59). Catalysed by 3-hydroxyacyl-[acyl-carrier-protein] dehydratase: fabZ, GFO_1656; UDP-3-O-[3-hydroxymyristoyl] N-acetylglucosamine deacetylase / 3-hydroxyacyl-[acyl-carrier-protein] dehydratase: lpxC_fabZ.
- trans-2,3-Dehydroacyl-[acyl-carrier protein] <=> Acyl-[acyl-carrier protein]. Acyl-[acyl-carrier protein] + NAD+ <=> trans-2,3-Dehydroacyl-[acyl-carrier protein] + NADH + H+ (R01403, EC 1.3.1.9). Catalysed by enoyl-[acyl-carrier protein] reductase I: fabI; enoyl-[acyl-carrier protein] reductase II: GFO_2224.
- trans-2,3-Dehydroacyl-[acyl-carrier protein] <=> Acyl-[acyl-carrier protein]. Acyl-[acyl-carrier protein] + NADP+ <=> trans-2,3-Dehydroacyl-[acyl-carrier protein] + NADPH + H+ (R01404, EC 1.3.1.10, 1.3.1.104). Catalysed by enoyl-[acyl-carrier protein] reductase I: fabI; enoyl-[acyl-carrier protein] reductase III: fabI.
- Hexadecanoyl-[acp] + Malonyl-[acyl-carrier protein] => 3-Oxostearoyl-[acp]. Hexadecanoyl-[acp] + Malonyl-[acyl-carrier protein] <=> 3-Oxostearoyl-[acp] + Acyl-carrier protein + CO2 (R07762, EC 2.3.1.179, 2.3.1.41). Catalysed by 3-oxoacyl-[acyl-carrier-protein] synthase I: GFO_1660; 3-oxoacyl-[acyl-carrier-protein] synthase II: fabF.
- 3-Oxostearoyl-[acp] <=> (3R)-3-Hydroxyoctadecanoyl-[acyl-carrier protein]. 3-Oxostearoyl-[acp] + NADPH + H+ <=> (3R)-3-Hydroxyoctadecanoyl-[acyl-carrier protein] + NADP+ (R07763, EC 1.1.1.100). Catalysed by 3-oxoacyl-[acyl-carrier protein] reductase: fabG, GFO_2886.
- (3R)-3-Hydroxyoctadecanoyl-[acyl-carrier protein] <=> (2E)-Octadecenoyl-[acp]. (3R)-3-Hydroxyoctadecanoyl-[acyl-carrier protein] <=> (2E)-Octadecenoyl-[acp] + H2O (R07764, EC 2.3.1.-, 4.2.1.-). Catalysed by 3-hydroxyacyl-[acyl-carrier-protein] dehydratase: fabZ, GFO_1656.
- (2E)-Octadecenoyl-[acp] <=> Octadecanoyl-[acyl-carrier protein]. (2E)-Octadecenoyl-[acp] + NADH + H+ <=> Octadecanoyl-[acyl-carrier protein] + NAD+ (R07765, EC 1.3.1.9). Catalysed by enoyl-[acyl-carrier protein] reductase I: fabI; enoyl-[acyl-carrier protein] reductase II: GFO_2224.
- Octadecanoyl-[acyl-carrier protein] => Oleoyl-[acyl-carrier protein]. Octadecanoyl-[acyl-carrier protein] + 2 Reduced ferredoxin + Oxygen + 2 H+ <=> Oleoyl-[acyl-carrier protein] + 2 Oxidized ferredoxin + 2 H2O (R03370, EC 1.14.19.2). Catalysed by acyl-[acyl-carrier protein] desaturase: GFO_3404.
- Hexadecanoyl-[acp] => Hexadecenoyl-[acyl-carrier protein]. Hexadecanoyl-[acp] + 2 Reduced ferredoxin + Oxygen + 2 H+ <=> Hexadecenoyl-[acyl-carrier protein] + 2 Oxidized ferredoxin + 2 H2O (R08161, EC 1.14.19.2). Catalysed by acyl-[acyl-carrier protein] desaturase: GFO_3404.
- Long-chain fatty acid => Long-chain acyl-CoA. ATP + Long-chain fatty acid + CoA <=> AMP + Diphosphate + Long-chain acyl-CoA (R00390, EC 6.2.1.3). Catalysed by long-chain-fatty-acid---CoA ligase: fadD.

## Other genes on the map
- GFO_1606: acyl-carrier protein [K02078]
- GFO_1661: acyl-carrier protein [K02078]
- acpP (GFO_3382): acyl carrier protein [K02078]

## Compounds on the reference map, across all species
Acetyl-CoA; Malonyl-CoA; Palmitoyl-CoA; Acyl-[acyl-carrier protein]; Acyl-carrier protein; Hexadecanoic acid; Malonate; Long-chain fatty acid; 3-Oxoacyl-[acyl-carrier protein]; trans-2,3-Dehydroacyl-[acyl-carrier protein]; (9Z)-Octadecenoic acid; Oleoyl-[acyl-carrier protein]; Malonyl-[acyl-carrier protein]; (3R)-3-Hydroxyacyl-[acyl-carrier protein]; Octadecanoic acid; Decanoic acid; Dodecanoic acid; Long-chain acyl-CoA; Acetyl-[acyl-carrier protein]; Octadecanoyl-[acyl-carrier protein]; cis-Dec-3-enoyl-[acp]; But-2-enoyl-[acyl-carrier protein]; (3R)-3-Hydroxybutanoyl-[acyl-carrier protein]; (3R)-3-Hydroxydecanoyl-[acyl-carrier protein]; (3R)-3-Hydroxyoctanoyl-[acyl-carrier protein]; (3R)-3-Hydroxypalmitoyl-[acyl-carrier protein]; (3R)-3-Hydroxytetradecanoyl-[acyl-carrier protein]; Dodecanoyl-[acyl-carrier protein]; Acetoacetyl-[acp]; Butyryl-[acp]; 3-Oxohexanoyl-[acp]; (3R)-3-Hydroxyhexanoyl-[acyl-carrier protein]; trans-Hex-2-enoyl-[acp]; Hexanoyl-[acp]; 3-Oxooctanoyl-[acp]; trans-Oct-2-enoyl-[acp]; Octanoyl-[acp]; 3-Oxodecanoyl-[acp]; trans-Dec-2-enoyl-[acp]; Decanoyl-[acp]; 3-Oxododecanoyl-[acp]; (3R)-3-Hydroxydodecanoyl-[acyl-carrier protein]; trans-Dodec-2-enoyl-[acp]; 3-Oxotetradecanoyl-[acp]; trans-Tetradec-2-enoyl-[acp]; Tetradecanoyl-[acp]; 3-Oxohexadecanoyl-[acp]; trans-Hexadec-2-enoyl-[acp]; Hexadecanoyl-[acp]; Octanoic acid; Tetradecanoic acid; (9Z)-Hexadecenoic acid; 3-Oxostearoyl-[acp]; (3R)-3-Hydroxyoctadecanoyl-[acyl-carrier protein]; (2E)-Octadecenoyl-[acp]; Hexadecenoyl-[acyl-carrier protein]; Long-chain acyl-[acyl-carrier protein]; n-7 Unsaturated acyl-[acyl-carrier protein]

## Modules complete in this genome
- beta-Oxidation, acyl-CoA synthesis (M00086)
- Fatty acid biosynthesis, initiation (M00082)
- Fatty acid biosynthesis, elongation (M00083)

## Related pathways
- Citrate cycle (TCA cycle); Fatty acid degradation; Mycolic acid biosynthesis; beta-Alanine metabolism; Glycerolipid metabolism; Glycerophospholipid metabolism; Pyruvate metabolism; Lipoic acid metabolism
